Transport in Arhodomonas aquaeolei DSM 8974
Subsystem of EMBL GEMs Arhodomonas aquaeolei DSM 8974, a genome-scale metabolic model of Arhodomonas aquaeolei DSM 8974. It holds 58 reactions and 57 genes.
The model file names no subsystems; reactions are grouped by the subsystem or pathway that their identifiers have in BiGG, VMH, KEGG or MetaCyc, so a group may be only a fragment of its pathway.

1. 2 Phosphoglycolate transport inout via proton symport
   H+ [extracellular space] + 2-Phosphoglycolate [extracellular space] <=> 2-Phosphoglycolate [cytosol] + H+ [cytosol]

2. L-alanine transport via ABC system
   ATP [cytosol] + H2O [cytosol] + L-Alanine [extracellular space] => ADP [cytosol] + L-Alanine [cytosol] + H+ [cytosol] + Phosphate [cytosol]
   Genes: WP_018716492.1 and WP_018716676.1 and WP_018718240.1 and WP_018718247.1 and WP_026321094.1

3. L-arabinose transport via proton symport
   L-Arabinose [extracellular space] + H+ [extracellular space] <=> L-Arabinose [cytosol] + H+ [cytosol]
   Genes: WP_018717756.1

4. Cadminum transport out via antiport
   Cadmium [cytosol] + H+ [extracellular space] + Potassium [extracellular space] => H+ [cytosol] + Potassium [cytosol] + Cadmium [extracellular space]
   Genes: WP_018717720.1

5. Citrate transport in via Ni complex
   Citrate [extracellular space] + H+ [extracellular space] + Nickel [extracellular space] => Citrate [cytosol] + H+ [cytosol] + Nickel [cytosol]

6. Diacetyl transport out via proton antiport
   H+ [extracellular space] + Diacetyl [cytosol] => H+ [cytosol] + Diacetyl [extracellular space]

7. Iron (II) transport via ABC system
   ATP [cytosol] + H2O [cytosol] + Fe2+ [extracellular space] => ADP [cytosol] + Fe2+ [cytosol] + H+ [cytosol] + Phosphate [cytosol]
   Genes: WP_018719401.1 and WP_018719402.1 and WP_018719403.1

8. Folate transport via proton simport
   H+ [extracellular space] + Folate [extracellular space] <=> H+ [cytosol] + Folate [cytosol]

9. D-fructose transport via PEP:Pyr PTS
   Phosphoenolpyruvate [cytosol] + D-Fructose [extracellular space] => D-Fructose 1-phosphate [cytosol] + Pyruvate [cytosol]
   Genes: WP_018717624.1

10. D-galactonate transport via proton symport, reversible
   D-Galactonate [extracellular space] + H+ [extracellular space] <=> D-Galactonate [cytosol] + H+ [cytosol]

11. D-glucose transport via ABC system, EC 3.6.3.17
   ATP [cytosol] + H2O [cytosol] + D-Glucose [extracellular space] => ADP [cytosol] + D-Glucose [cytosol] + H+ [cytosol] + Phosphate [cytosol]
   Genes: WP_018717711.1 and WP_026321008.1 and WP_084594275.1

12. D-gluconate transport via proton symport, reversible
   D-Gluconate [extracellular space] + H+ [extracellular space] <=> D-Gluconate [cytosol] + H+ [cytosol]

13. L-glutamine transport via ABC system, EC 3.6.3.21
   ATP [cytosol] + H2O [cytosol] + L-Glutamine [extracellular space] => ADP [cytosol] + L-Glutamine [cytosol] + H+ [cytosol] + Phosphate [cytosol]
   Genes: WP_018719774.1 and WP_018719775.1 and WP_040409728.1

14. L-glutamate transport via ABC system, EC 3.6.3.21
   ATP [cytosol] + H2O [cytosol] + L-Glutamate [extracellular space] => ADP [cytosol] + L-Glutamate [cytosol] + H+ [cytosol] + Phosphate [cytosol]
   Genes: WP_018717822.1 and WP_040409114.1

15. Glycine transport via ABC system
   ATP [cytosol] + H2O [cytosol] + Glycine [periplasm] => ADP [cytosol] + Glycine [cytosol] + H+ [cytosol] + Phosphate [cytosol]
   Genes: WP_018716410.1 and WP_018716411.1 and WP_018716412.1 and WP_084594039.1

16. Glycine betaine transport via ABC system
   ATP [cytosol] + H2O [cytosol] + Glycine betaine [extracellular space] => ADP [cytosol] + Glycine betaine [cytosol] + H+ [cytosol] + Phosphate [cytosol]
   Genes: WP_018716626.1 and WP_018716937.1 and WP_018719406.1

17. Glycine betaine transport via proton symport, reversible
   Glycine betaine [extracellular space] + H+ [extracellular space] <=> Glycine betaine [cytosol] + H+ [cytosol]
   Genes: WP_018716941.1

18. Sn-Glycerol 3-phosphate transport via ABC system, EC 3.6.3.20
   ATP [cytosol] + H2O [cytosol] + Glycerol 3-phosphate [extracellular space] => ADP [cytosol] + Glycerol 3-phosphate [cytosol] + H+ [cytosol] + Phosphate [cytosol]
   Genes: WP_018718578.1 and WP_018718579.1 and WP_018718580.1 and WP_018718581.1

19. Hexadecanoate transport via proton symport
   H+ [extracellular space] + Hexadecanoate (n-C16:0) [extracellular space] => H+ [cytosol] + Hexadecanoate (n-C16:0) [cytosol]
   Genes: WP_018716544.1

20. Hexadecanoate transport via proton symport
   H+ [periplasm] + Hexadecanoate (n-C16:0) [periplasm] => H+ [cytosol] + Hexadecanoate (n-C16:0) [cytosol]
   Genes: WP_018716544.1 or WP_018716774.1

21. Hexanesulfonate transport via ABC system
   ATP [cytosol] + H2O [cytosol] + Hexanesulfonate [extracellular space] => ADP [cytosol] + H+ [cytosol] + Phosphate [cytosol] + Hexanesulfonate [cytosol]

22. L-isoleucine transport via ABC system
   ATP [cytosol] + H2O [cytosol] + L-Isoleucine [extracellular space] => ADP [cytosol] + H+ [cytosol] + L-Isoleucine [cytosol] + Phosphate [cytosol]
   Genes: WP_018716492.1 and WP_018716676.1 and WP_018718240.1 and WP_018718247.1 and WP_026321094.1

23. L isoleucine reversible transport via proton symport
   H+ [extracellular space] + L-Isoleucine [extracellular space] <=> H+ [cytosol] + L-Isoleucine [cytosol]
   Genes: WP_018718953.1 and WP_018718954.1

24. L-leucine transport via ABC system
   ATP [cytosol] + H2O [cytosol] + L-Leucine [extracellular space] => ADP [cytosol] + H+ [cytosol] + L-Leucine [cytosol] + Phosphate [cytosol]
   Genes: WP_018716492.1 and WP_018716676.1 and WP_018718240.1 and WP_018718247.1 and WP_026321094.1

25. L leucine reversible transport via proton symport
   H+ [extracellular space] + L-Leucine [extracellular space] <=> H+ [cytosol] + L-Leucine [cytosol]
   Genes: WP_018718953.1 and WP_018718954.1

26. L lysine transport out via proton antiport reversible
   L-Lysine [cytosol] + H+ [extracellular space] => H+ [cytosol] + L-Lysine [extracellular space]
   Genes: WP_018718513.1

27. D malate transport in via proton symport
   H+ [extracellular space] + D-Malate [extracellular space] => H+ [cytosol] + D-Malate [cytosol]

28. MALTHPabc
   ATP [cytosol] + H2O [cytosol] + Maltoheptaose [extracellular space] => ADP [cytosol] + H+ [cytosol] + Maltoheptaose [cytosol] + Phosphate [cytosol]
   Genes: WP_018717711.1 and WP_026321008.1 and WP_084594275.1

29. L-methionine transport via ABC system
   ATP [cytosol] + H2O [cytosol] + L-Methionine [extracellular space] => ADP [cytosol] + H+ [cytosol] + L-Methionine [cytosol] + Phosphate [cytosol]
   Genes: WP_018718570.1 and WP_018718571.1 and WP_018718572.1

30. L methionine S oxide transport via ABC system
   ATP [cytosol] + H2O [cytosol] + L Methionine S oxide [extracellular space] => ADP [cytosol] + H+ [cytosol] + Phosphate [cytosol] + L Methionine S oxide [cytosol]
   Genes: WP_018718570.1 and WP_018718571.1 and WP_018718572.1

31. L methionine R oxide transport via ABC system
   ATP [cytosol] + H2O [cytosol] + L methionine R oxide [extracellular space] => ADP [cytosol] + H+ [cytosol] + Phosphate [cytosol] + L methionine R oxide [cytosol]
   Genes: WP_018718570.1 and WP_018718571.1 and WP_018718572.1

32. Magnesium transport in/out via permease (no H+)
   Magnesium [extracellular space] => Magnesium [cytosol]
   Genes: WP_018716663.1 or WP_018718830.1

33. Ammonia ireversible transport (periplasm)
   H+ [periplasm] + Ammonium [periplasm] => H+ [cytosol] + Ammonium [cytosol]
   Genes: WP_018719681.1

34. Octadecanoate transport via proton symport
   H+ [extracellular space] + Octadecanoate (n-C18:0) [extracellular space] => H+ [cytosol] + Octadecanoate (n-C18:0) [cytosol]
   Genes: WP_018716544.1

35. PACt2r
   H+ [extracellular space] + Phenylacetic acid [extracellular space] <=> H+ [cytosol] + Phenylacetic acid [cytosol]

36. Phosphate transport via ABC system, EC 3.6.3.27
   ATP [cytosol] + H2O [cytosol] + Phosphate [extracellular space] => ADP [cytosol] + H+ [cytosol] + 2 Phosphate [cytosol]
   Genes: WP_018717968.1

37. L-proline transport via ABC system
   ATP [cytosol] + H2O [cytosol] + L-Proline [extracellular space] => ADP [cytosol] + H+ [cytosol] + Phosphate [cytosol] + L-Proline [cytosol]
   Genes: WP_018716626.1 and WP_018716937.1 and WP_018719406.1

38. Putrescine transport via ABC system, EC 3.6.3.31
   ATP [cytosol] + H2O [cytosol] + Putrescine [extracellular space] => ADP [cytosol] + H+ [cytosol] + Phosphate [cytosol] + Putrescine [cytosol]
   Genes: WP_018719470.1 and WP_018719471.1 and WP_018719472.1 and WP_018719473.1

39. Agmatine/putrescine antiporter (periplasm)
   Putrescine [cytosol] + Agmatine [periplasm] <=> Agmatine [cytosol] + Putrescine [periplasm]

40. D-ribose transport via ABC system, EC 3.6.3.17
   ATP [cytosol] + H2O [cytosol] + D-Ribose [extracellular space] => ADP [cytosol] + H+ [cytosol] + Phosphate [cytosol] + D-Ribose [cytosol]
   Genes: (WP_018717475.1 and WP_018717739.1 and WP_018718499.1) or (WP_018717711.1 and WP_026321008.1 and WP_084594275.1)

41. SKMt2
   H+ [extracellular space] + Shikimate [extracellular space] <=> H+ [cytosol] + Shikimate [cytosol]
   Genes: WP_026321222.1

42. Sulfate transport in via proton symport
   H+ [extracellular space] + Sulfate [extracellular space] => H+ [cytosol] + Sulfate [cytosol]
   Genes: WP_018717084.1 or WP_018718536.1

43. Spermidine transport via ABC system, EC 3.6.3.31
   ATP [cytosol] + H2O [cytosol] + Spermidine [extracellular space] => ADP [cytosol] + H+ [cytosol] + Phosphate [cytosol] + Spermidine [cytosol]
   Genes: WP_018719470.1 and WP_018719471.1 and WP_018719472.1 and WP_018719473.1

44. Sulfur diffusion
   Sulfur [extracellular space] <=> Sulfur [cytosol]
   Genes: none (spontaneous)

45. Sulfate transport via ABC system, EC 3.6.3.25
   ATP [cytosol] + H2O [cytosol] + Sulfate [extracellular space] => ADP [cytosol] + H+ [cytosol] + Phosphate [cytosol] + Sulfate [cytosol]
   Genes: WP_018718536.1

46. Trehalose  transport via ABC system
   ATP [cytosol] + H2O [cytosol] + Trehalose [extracellular space] => ADP [cytosol] + H+ [cytosol] + Phosphate [cytosol] + Trehalose [cytosol]
   Genes: WP_018717711.1 and WP_026321008.1 and WP_084594275.1

47. Thiosulfate transport via ABC system, EC 3.6.3.25
   ATP [cytosol] + H2O [cytosol] + Thiosulfate [extracellular space] => ADP [cytosol] + H+ [cytosol] + Phosphate [cytosol] + Thiosulfate [cytosol]
   Genes: WP_018718536.1

48. Tetradecanoate transport via proton symport
   H+ [extracellular space] + Tetradecanoate (n-C14:0) [extracellular space] => H+ [cytosol] + Tetradecanoate (n-C14:0) [cytosol]
   Genes: WP_018716544.1

49. L-valine transport via ABC system
   ATP [cytosol] + H2O [cytosol] + L-Valine [extracellular space] => ADP [cytosol] + H+ [cytosol] + Phosphate [cytosol] + L-Valine [cytosol]
   Genes: WP_018716492.1 and WP_018716676.1 and WP_018718240.1 and WP_018718247.1 and WP_026321094.1

50. L valine reversible transport via proton symport
   H+ [extracellular space] + L-Valine [extracellular space] <=> H+ [cytosol] + L-Valine [cytosol]
   Genes: WP_018718953.1 and WP_018718954.1

51. Xanthine transport in via proton symport
   H+ [extracellular space] + Xanthine [extracellular space] => H+ [cytosol] + Xanthine [cytosol]
   Genes: WP_018717123.1

52. Zinc transport out via antiport
   Zinc [cytosol] + H+ [extracellular space] + Potassium [extracellular space] => H+ [cytosol] + Potassium [cytosol] + Zinc [extracellular space]
   Genes: WP_018717720.1

53. Butanediol transport inout via proton symport
   H+ [extracellular space] + R R 2 3 Butanediol [extracellular space] => H+ [cytosol] + R R 2 3 Butanediol [cytosol]

54. R R  butanediol transport
   R R 2 3 Butanediol [cytosol] <=> R R 2 3 Butanediol [extracellular space]

55. Copper transport via ABC system, EC 3.6.3.4
   ATP [cytosol] + H2O [cytosol] + Cu2+ [extracellular space] => ADP [cytosol] + Cu2+ [cytosol] + H+ [cytosol] + Phosphate [cytosol]

56. Copper export via ATPase, EC 3.6.3.4
   ATP [cytosol] + Cu2+ [cytosol] + H2O [cytosol] => ADP [cytosol] + H+ [cytosol] + Phosphate [cytosol] + Cu2+ [extracellular space]
   Genes: WP_018717312.1 or WP_018718025.1

57. Formate transport in via proton symport
   Formate [extracellular space] + H+ [extracellular space] => Formate [cytosol] + H+ [cytosol]
   Genes: WP_051088192.1

58. Formate transport via diffusion
   Formate [cytosol] => Formate [extracellular space]
   Genes: WP_051088192.1